Organism: Ostreococcus lucimarinus
Source: MapMan bin assignment (Mercator4 X4, Ensembl Plants 39)

Genes assigned to this bin (1):
- OSTLU_12762 (hypothetical protein)

MapMan bin: Protein biosynthesis > translation initiation > pre-initiation complex (PIC) > eIF3 mRNA-to-PIC binding complex > eIF3a component
Identifier: 17.3.1.6.1
Parent bin: Protein biosynthesis > translation initiation > pre-initiation complex (PIC) > eIF3 mRNA-to-PIC binding complex
